L-arabinose degradation via L-ribulose in Xylanibacillus composti

Class: Carbohydrate degradation. Proteins placed by automatic annotation (unreviewed entries).

Sub-pathway: D-xylulose 5-phosphate from L-arabinose (bacterial route)
Step 1 of 3: L-arabinose isomerase (EC 5.3.1.4). Genes: araA (XYCOK13_19090, A0A8J4H3Q4)
  beta-L-arabinopyranose = L-ribulose [RHEA:14821]
